Organism: Pseudomonas rhizosphaerae. Proteins placed by automatic annotation (unreviewed entries).

Sub-pathway: AMP from ADP
Step 1 of 1: adenylate kinase (EC 2.7.4.3). Genes: adk (LT40_20875, A0A089YYZ5)
  AMP + ATP = 2 ADP [RHEA:12973]

Sub-pathway: AMP from adenine
Step 1 of 1: adenine phosphoribosyltransferase (EC 2.4.2.7). Genes: apt (LT40_02715, A0A089YRS1)
  AMP + diphosphate = 5-phospho-alpha-D-ribose 1-diphosphate + adenine [RHEA:16609]

Pathway: AMP biosynthesis via salvage pathway (purine metabolism) in Pseudomonas rhizosphaerae.
